AGORA2 Bacteroides vulgatus PC510: Reactions with no subsystem
Organism: Bacteroides vulgatus PC510
15 reactions and 5 genes.

1. ATP synthase (four protons for one ATP), periplasmatic (ATPS4pp)
   ADP [cytosol] + 4 H+ [periplasm] + phosphate [cytosol] => ATP [cytosol] + H2O [cytosol] + 3 H+ [cytosol]

2. cytochrome-c oxidase (2 protons) (CYO1b), EC 1.9.3.1
   2 Ferrocytochrome C + 2 H+ + 0.5 O2 => 2 Ferricytochrome c + H2O  (cytosol)
   Genes: CUU_RS07400

3. cytochrome-c oxidase (H+/e- = 2), periplasmatic (CYOO3pp)
   2 Ferrocytochrome C [cytosol] + 6 H+ [cytosol] + 0.5 O2 [cytosol] => 2 Ferricytochrome c [cytosol] + H2O [cytosol] + 4 H+ [periplasm]

4. cytochrome oxidase bd (ubiquinol-8: 2 protons), periplasmatic (CYTBDpp)
   2 H+ [cytosol] + 0.5 O2 [cytosol] + Ubiquinol-8 [cytosol] => H2O [cytosol] + 2 H+ [periplasm] + Ubiquinone-8 [cytosol]

5. flavin reductase (NAD) (FLVRx), EC 1.5.1.36, 1.5.1.41
   H+ + NADH + Riboflavin => NAD+ + Reduced riboflavin  (cytosol)
   Genes: CUU_RS17510

6. NADH dehydrogenase (ubiquinone-8 ) (NADH5), EC 1.6.5.3
   H+ + NADH + Ubiquinone-8 => NAD+ + Ubiquinol-8  (cytosol)
   Genes: CUU_RS14900

7. NADH dehydrogenase (ubiquinone-8 & 3.5 protons), periplasmatic (NADH6pp)
   4.5 H+ [cytosol] + NADH [cytosol] + Ubiquinone-8 [cytosol] => 3.5 H+ [periplasm] + NAD+ [cytosol] + Ubiquinol-8 [cytosol]

8. NADH dehydrogenase (demethylmenaquinone-8 & 0 protons) (NADH9), EC 1.6.5.3
   2-Demethylmenaquinone 8 + H+ + NADH => 2-Demethylmenaquinol 8 + NAD+  (cytosol)
   Genes: CUU_RS14900

9. sn-glycerol 3-phosphate:quinone oxidoreductase (SNG3PQOR)
   Glycerol 3-phosphate + Chinone <=> Dihydroxyacetone phosphate + Hydroquinone  (cytosol)
   Genes: WP_005839736.1

10. cytochrome oxidase bd (menaquinol-8: 2 protons), periplasmatic (CYTBD2pp)
   2 H+ [cytosol] + Menaquinol 8 [cytosol] + 0.5 O2 [cytosol] => H2O [cytosol] + 2 H+ [periplasm] + Menaquinone 8 [cytosol]

11. NADH dehydrogenase (menaquinone-8 & 0 protons) (NADH10), EC 1.6.5.3
   H+ + Menaquinone 8 + NADH => Menaquinol 8 + NAD+  (cytosol)
   Genes: CUU_RS14900

12. bio1
   0.0079397 10-Formyltetrahydrofolate + 0.0079397 2-Demethylmenaquinone 8 + 0.0079397 5-Methyltetrahydrofolate + 0.0079397 acyl carrier protein + 0.0018061 Peptidoglycan polymer (n subunits) + 0.0079397 Adenosylcobalamin + 0.26756 L-alanine + 0.0079397 S-Adenosyl-L-methionine + 0.1934 L-arginine + 0.14833 L-asparagine + 0.14833 L-aspartate + 41.2914 ATP + 0.0079397 calcium(2+) + 0.0079397 Chloride + 0.0085871 cardiolipin (tetraoctadecanoyl, n-C18:0) + 0.0085871 cardiolipin (14-methyl-hexadecanoyl, anteiso-C17) + 0.0085871 cardiolipin (15-methyl-hexadecanoyl, iso-C17) + 0.0079397 CoA + 0.0079397 Co2+ + 0.025039 core oligosaccharide lipid A + 0.026124 CTP + 0.0079397 Cu2+ + 0.056954 L-cysteine + 0.01548 dATP + 0.011395 dCTP + 0.011395 dGTP + DNA replication + 0.02504 dTDP-L-rhamnose + 0.01548 dTTP + 0.0079397 FAD + 0.0079397 Fe2+ + 0.0079397 Fe3+ + 0.261 L-glutamine + 0.261 L-glutamate + 0.40933 Glycine + 0.0079397 Reduced glutathione + 0.042403 GTP + 41.257 H+ + 0.081948 L-histidine + 0.27043 L-isoleucine + 0.0079397 potassium + 0.02504 KDO(2)-lipid IV(A) with laurate + 0.34746 L-leucine + 0.3237 L-lysine + 0.1135 L-methionine + 0.0079397 magnesium + 0.0079397 Mn2+ + 0.0079397 Menaquinone 8 + 0.0079397 NAD+ + 0.0079397 NADP+ + 0.0085871 phosphatidylethanolamine (dioctadecanoyl, n-C18:0) + 0.0085871 Phosphatidylethanolamine (14-methyl-hexadecanoyl, anteiso-C17) + 0.0085871 Phosphatidylethanolamine (15-methyl-hexadecanoyl, iso-C17) + 0.0085871 Phosphatidylglycerol (dioctadecanoyl, n-C18:0) + 0.0085871 Phosphatidylglycerol (14-methyl-hexadecanoyl, anteiso-C17) + 0.0085871 Phosphatidylglycerol (15-methyl-hexadecanoyl, iso-C17) + 0.17619 L-phenylalanine + 0.0079397 Protoheme + 0.16103 L-proline + Protein biosynthesis + 0.0079397 Putrescine + 0.0079397 Pyridoxal 5-phosphate + 0.0079397 Ubiquinone-8 + 0.0079397 Riboflavin + RNA transcription + 0.21675 L-serine + 0.0079397 Siroheme + 0.0079397 sulfate + 0.0079397 Spermidine + 0.0079397 5,6,7,8-Tetrahydrofolate + 0.0079397 Thiamine diphosphate + 0.18684 L-threonine + 0.054496 L-tryptophan + 0.11104 L-tyrosine + 0.0018061 Undecaprenyl diphosphate + 0.028225 UTP + 0.30772 L-valine + 0.0079397 Zinc => 0.0072242 Peptidoglycan polymer (n-1 subunits) + 41.257 ADP + 0.0079397 apoprotein + Produced biomass + 0.0079397 Cobinamide + 0.0079397 5,6-Dimethylbenzimidazole + 45.354 H2O + 41.2491 phosphate + 0.1849 Diphosphate  (cytosol)

13. D-glyceraldehyde-3-phosphate:ferredoxin oxidoreductase, irreversible (G3PFDXORi)
   Oxidized ferredoxin + Glyceraldehyde 3-phosphate + H2O => 3-Phospho-D-glycerate + Reduced ferredoxin + H+  (cytosol)
   Genes: WP_005846112.1

14. hydrogen:ferredoxin oxidoreductase (HYD4), EC 1.12.7.2
   Reduced ferredoxin => Oxidized ferredoxin + Hydrogen  (cytosol)

15. hydrogenase (ubiquinone-8: 2 protons), periplasmatic (HYD1pp)
   Hydrogen [cytosol] + 2 H+ [cytosol] + Ubiquinone-8 [cytosol] => 2 H+ [periplasm] + Ubiquinol-8 [cytosol]